Type VII secretion system in Chitinophaga agri H33E-04

Genome GCF_010093065.1 (Bacteroidota); 1 of 11 orthologous groups present.

- EccA, AAA family ATPase, includes type VII secretion system ATPase EccA (COG1223): GWR21_RS28915 (WP_162335173.1, 239 aa)
Not found in this genome: EccB (COG6049), EccC (COG6062), EccE (COG6050), EspE (COG6052), EspF (COG6053), EspG (COG6054), EspH (COG6055), EspJ (COG6056), EspK (COG6057), EssA (COG6051)
